7,8-dihydroneopterin triphosphate biosynthesis in Parafrankia soli

Class: Cofactor biosynthesis. Proteins placed by automatic annotation (unreviewed entries).

Sub-pathway: 7,8-dihydroneopterin triphosphate from GTP
Step 1 of 1: GTP cyclohydrolase I (EC 3.5.4.16). Genes: folE (BBK14_13290, A0A1S1QZP5)
  GTP + H2O = 7,8-dihydroneopterin 3'-triphosphate + formate + H(+) [RHEA:17473]
